Folate biosynthesis - Clostridium pasteurianum DSM 525 = ATCC 6013
KEGG pathway cpae00790
Organism: Clostridium pasteurianum DSM 525 = ATCC 6013 (Prokaryotes > Bacteria > Clostridia > Clostridium)
The steps and any description are KEGG's general ones. This genome's genes are matched to them by orthology.
Class: Metabolism > Metabolism of cofactors and vitamins

Tetrahydrofolate biosynthesis, GTP => THF (module M00126, partly present)
1. GTP => Formamidopyrimidine nucleoside triphosphate. GTP + H2O <=> Formamidopyrimidine nucleoside triphosphate (R00428, EC 3.5.4.16). Catalysed by GTP cyclohydrolase IA: folE (CPAST_c02210).
2. Formamidopyrimidine nucleoside triphosphate => 2,5-Diaminopyrimidine nucleoside triphosphate. Formamidopyrimidine nucleoside triphosphate + H2O <=> 2,5-Diaminopyrimidine nucleoside triphosphate + Formate (R05046, EC 3.5.4.16). Catalysed by GTP cyclohydrolase IA: folE.
3. 2,5-Diaminopyrimidine nucleoside triphosphate <=> 2,5-Diamino-6-(5'-triphosphoryl-3',4'-trihydroxy-2'-oxopentyl)-amino-4-oxopyrimidine (R05048, EC 3.5.4.16). Catalysed by GTP cyclohydrolase IA: folE.
4. 2,5-Diamino-6-(5'-triphosphoryl-3',4'-trihydroxy-2'-oxopentyl)-amino-4-oxopyrimidine => 7,8-Dihydroneopterin 3'-triphosphate. 7,8-Dihydroneopterin 3'-triphosphate + H2O <=> 2,5-Diamino-6-(5'-triphosphoryl-3',4'-trihydroxy-2'-oxopentyl)-amino-4-oxopyrimidine (R04639, EC 3.5.4.16). Catalysed by GTP cyclohydrolase IA: folE.
5. 7,8-Dihydroneopterin 3'-triphosphate => Dihydroneopterin phosphate. Reaction R04638. No gene is listed for this step.
6. Dihydroneopterin phosphate => 7,8-Dihydroneopterin. Reaction R04621. No gene is listed for this step.
Alternative to steps 5-6: 7,8-Dihydroneopterin 3'-triphosphate => 7,8-Dihydroneopterin. 7,8-Dihydroneopterin 3'-triphosphate + 3 H2O <=> 7,8-Dihydroneopterin + 3 Orthophosphate (R04620, EC 3.1.3.1). Catalysed by alkaline phosphatase: phoA (CPAST_c04900).
7. 7,8-Dihydroneopterin => 6-(Hydroxymethyl)-7,8-dihydropterin. 7,8-Dihydroneopterin <=> Glycolaldehyde + 6-(Hydroxymethyl)-7,8-dihydropterin (R03504, EC 4.1.2.25). Catalysed by dihydroneopterin aldolase / 2-amino-4-hydroxy-6-hydroxymethyldihydropteridine diphosphokinase: sulD (CPAST_c02240).
8. 6-(Hydroxymethyl)-7,8-dihydropterin => 6-Hydroxymethyl-7,8-dihydropterin diphosphate. ATP + 6-(Hydroxymethyl)-7,8-dihydropterin <=> AMP + 6-Hydroxymethyl-7,8-dihydropterin diphosphate (R03503, EC 2.7.6.3). Catalysed by dihydroneopterin aldolase / 2-amino-4-hydroxy-6-hydroxymethyldihydropteridine diphosphokinase: sulD.
9. From the product of step 7: 6-(Hydroxymethyl)-7,8-dihydropterin => Dihydropteroate. 6-(Hydroxymethyl)-7,8-dihydropterin + 4-Aminobenzoate <=> Dihydropteroate + H2O (R03066, EC 2.5.1.15). Catalysed by dihydropteroate synthase: CPAST_c02230.
10. From the product of step 8: 6-Hydroxymethyl-7,8-dihydropterin diphosphate => Dihydropteroate. 6-Hydroxymethyl-7,8-dihydropterin diphosphate + 4-Aminobenzoate <=> Diphosphate + Dihydropteroate (R03067, EC 2.5.1.15). Catalysed by dihydropteroate synthase: CPAST_c02230.
11. Dihydropteroate => Dihydrofolate. ATP + Dihydropteroate + L-Glutamate <=> ADP + Orthophosphate + Dihydrofolate (R02237, EC 6.3.2.12, 6.3.2.17). Catalysed by dihydrofolate synthase / folylpolyglutamate synthase: folC (CPAST_c16450).
12. Dihydrofolate <=> Tetrahydrofolate. Tetrahydrofolate + NAD+ <=> Dihydrofolate + NADH + H+ (R00936, EC 1.5.1.3). Catalysed by dihydrofolate reductase: dfrA (CPAST_c21970). Alternatively: Tetrahydrofolate + NADP+ <=> Dihydrofolate + NADPH + H+ (R00939, EC 1.5.1.3). Catalysed by dihydrofolate reductase: dfrA.

PreQ1 biosynthesis, GTP => 7-Aminomethyl-7-deazaguanine (module M00988, partly present)
1. GTP => Formamidopyrimidine nucleoside triphosphate. Reaction R00428 (folE), as in step 1 of module M00126.
2. Formamidopyrimidine nucleoside triphosphate => 2,5-Diaminopyrimidine nucleoside triphosphate. Reaction R05046 (folE), as in step 2 of module M00126.
3. 2,5-Diaminopyrimidine nucleoside triphosphate => 2,5-Diamino-6-(5'-triphosphoryl-3',4'-trihydroxy-2'-oxopentyl)-amino-4-oxopyrimidine. Reaction R05048 (folE), as in step 3 of module M00126.
4. 2,5-Diamino-6-(5'-triphosphoryl-3',4'-trihydroxy-2'-oxopentyl)-amino-4-oxopyrimidine => 7,8-Dihydroneopterin 3'-triphosphate. Reaction R04639 (folE), as in step 4 of module M00126.
5. 7,8-Dihydroneopterin 3'-triphosphate => 6-Carboxy-5,6,7,8-tetrahydropterin. 7,8-Dihydroneopterin 3'-triphosphate + H2O <=> 6-Carboxy-5,6,7,8-tetrahydropterin + Acetaldehyde + Triphosphate (R09959, EC 4.1.2.50). Catalysed by 6-pyruvoyltetrahydropterin/6-carboxytetrahydropterin synthase: queD (CPAST_c05390).
6. 6-Carboxy-5,6,7,8-tetrahydropterin => 7-Carboxy-7-carbaguanine. 6-Carboxy-5,6,7,8-tetrahydropterin <=> 7-Carboxy-7-carbaguanine + Ammonia (R10002, EC 4.3.99.3). Catalysed by 7-carboxy-7-deazaguanine synthase: queE (CPAST_c05400).
7. 7-Carboxy-7-carbaguanine => 7-Cyano-7-carbaguanine. 2 ATP + Ammonia + 7-Carboxy-7-carbaguanine <=> 2 AMP + 2 Diphosphate + 7-Cyano-7-carbaguanine (R09978, EC 6.3.4.20). Catalysed by 7-cyano-7-deazaguanine synthase: queC (CPAST_c15720).
8. 7-Cyano-7-carbaguanine => 7-Aminomethyl-7-carbaguanine. Reaction R07605. No gene is listed for this step.

Molybdenum cofactor biosynthesis, GTP => molybdenum cofactor (module M00880, partly present)
1. GTP => (8S)-3',8-Cyclo-7,8-dihydroguanosine 5'-triphosphate. GTP + S-Adenosyl-L-methionine + Reduced acceptor <=> (8S)-3',8-Cyclo-7,8-dihydroguanosine 5'-triphosphate + 5'-Deoxyadenosine + L-Methionine + Acceptor (R09394, EC 4.1.99.22). Catalysed by GTP 3',8-cyclase: moaA (CPAST_c10320).
2. (8S)-3',8-Cyclo-7,8-dihydroguanosine 5'-triphosphate => Precursor Z. (8S)-3',8-Cyclo-7,8-dihydroguanosine 5'-triphosphate + H2O <=> Precursor Z + Diphosphate (R11372, EC 4.6.1.17). Catalysed by cyclic pyranopterin monophosphate synthase: moaC (CPAST_c03030).
3. Precursor Z => Molybdopterin. Reaction R09395. No gene is listed for this step.
4. Molybdopterin => Adenylated molybdopterin. ATP + Molybdopterin <=> Diphosphate + Adenylated molybdopterin (R09726, EC 2.7.7.75). Catalysed by molybdopterin adenylyltransferase: mog (CPAST_c10250).
5. Adenylated molybdopterin => Molybdoenzyme molybdenum cofactor. Adenylated molybdopterin + Molybdate <=> Molybdoenzyme molybdenum cofactor + AMP + H2O (R09735, EC 2.10.1.1). Catalysed by molybdopterin molybdotransferase: moeA (CPAST_c10270), CPAST_c34030, CPAST_c34040.

Further reactions
GTP => 2,5-Diamino-6-(5-phospho-D-ribosylamino)pyrimidin-4(3H)-one. GTP + 4 H2O <=> Formate + 2,5-Diamino-6-(5-phospho-D-ribosylamino)pyrimidin-4(3H)-one + 2 Orthophosphate (R00425, EC 3.5.4.25). Catalysed by 3,4-dihydroxy 2-butanone 4-phosphate synthase / GTP cyclohydrolase II: ribBA (CPAST_c01480).
7,8-Dihydroneopterin 3'-triphosphate => 6-Pyruvoyltetrahydropterin. 7,8-Dihydroneopterin 3'-triphosphate <=> 6-Pyruvoyltetrahydropterin + Triphosphate (R04286, EC 4.2.3.12). Catalysed by 6-pyruvoyltetrahydropterin/6-carboxytetrahydropterin synthase: queD.
Dihydrofolate <=> Folate. Dihydrofolate + NAD+ <=> Folate + NADH + H+ (R02235, EC 1.5.1.3). Catalysed by dihydrofolate reductase: dfrA.
Folate => Tetrahydrofolate. Tetrahydrofolate + 2 NAD+ <=> Folate + 2 NADH + 2 H+ (R00937, EC 1.5.1.3). Catalysed by dihydrofolate reductase: dfrA.
Tetrahydrofolate <=> THF-L-glutamate. ATP + Tetrahydrofolate + L-Glutamate <=> ADP + Orthophosphate + THF-L-glutamate (R00942, EC 6.3.2.17). Catalysed by dihydrofolate synthase / folylpolyglutamate synthase: folC.
Folate => Tetrahydrofolate. Tetrahydrofolate + 2 NADP+ <=> Folate + 2 NADPH + 2 H+ (R00940, EC 1.5.1.3). Catalysed by dihydrofolate reductase: dfrA.
Dihydrofolate <=> Folate. Dihydrofolate + NADP+ <=> Folate + NADPH + H+ (R02236, EC 1.5.1.3). Catalysed by dihydrofolate reductase: dfrA.
7,8-Dihydrobiopterin => Tetrahydrobiopterin. Tetrahydrobiopterin + NADP+ <=> 7,8-Dihydrobiopterin + NADPH + H+ (R11765, EC 1.5.1.3). Catalysed by dihydrofolate reductase: dfrA.
Molybdoenzyme molybdenum cofactor => Guanylyl molybdenum cofactor. Molybdoenzyme molybdenum cofactor + GTP <=> Guanylyl molybdenum cofactor + Diphosphate (R11581, EC 2.7.7.77). Catalysed by molybdenum cofactor guanylyltransferase: mobA (CPAST_c10310).
Molybdoenzyme molybdenum cofactor => Cytidylyl molybdenum cofactor. Molybdoenzyme molybdenum cofactor + CTP <=> Cytidylyl molybdenum cofactor + Diphosphate (R11582, EC 2.7.7.76). Catalysed by molybdenum cofactor cytidylyltransferase: CPAST_c03240, mocA (CPAST_c03310).
Chorismate => 4-Amino-4-deoxychorismate. Chorismate + L-Glutamine <=> 4-Amino-4-deoxychorismate + L-Glutamate (R01716, EC 2.6.1.85). Catalysed by para-aminobenzoate synthetase component II: trpGD2 (CPAST_c18750); para-aminobenzoate synthetase component I: pabB (CPAST_c18760).
4-Amino-4-deoxychorismate => 4-Aminobenzoate. 4-Amino-4-deoxychorismate <=> 4-Aminobenzoate + Pyruvate (R05553, EC 4.1.3.38). Catalysed by 4-amino-4-deoxychorismate lyase: pabC (CPAST_c18770).
THF-polyglutamate <=> THF-polyglutamate. ATP + THF-polyglutamate(n) + L-Glutamate <=> ADP + Orthophosphate + THF-polyglutamate(n+1) (R04241, EC 6.3.2.17). Catalysed by dihydrofolate synthase / folylpolyglutamate synthase: folC.
